# Thermoanaerobacterium thermosaccharolyticum M0795

Carbohydrate-active enzymes of this genome, by CAZy family (locus or protein name [GenBank protein]).
Taxonomy ID: 698948
Lineage: cellular organisms; Bacteria; Bacillati; Bacillota; Clostridia; Thermoanaerobacterales; Thermoanaerobacteraceae; Thermoanaerobacterium; Thermoanaerobacterium thermosaccharolyticum
Glycoside Hydrolases (GH) in 50 proteins; GlycosylTransferases (GT) in 25 proteins; Carbohydrate Esterases (CE) in 6 proteins; Carbohydrate-Binding Modules (CBM) in 7 proteins

GH1
  Thethe_02409 [AGB19978.1]
  Thethe_02474 [AGB20042.1]
  Thethe_00652 [AGB18342.1]
  Thethe_01826 [AGB19440.1]
  Thethe_00635 [AGB18325.1]
  Thethe_02482 [AGB20049.1]
GH2
  Thethe_00645 [AGB18335.1]
  Thethe_01725 [AGB19349.1]
GH3
  Thethe_00913 [AGB18576.1]
GH4
  Thethe_02447 [AGB20015.1]
  Thethe_02403 [AGB19972.1]
GH5
  Thethe_01938 [AGB19547.1]
GH10
  Thethe_00938 [AGB18601.1]
GH13
  Thethe_01929 [AGB19538.1]
  Thethe_01931 [AGB19540.1]
GH15
  Thethe_00751 [AGB18438.1]
  Thethe_01910 [AGB19521.1]
GH18
  Thethe_01037 [AGB18698.1]
  Thethe_02019 [AGB19618.1]
  Thethe_01026 [AGB18687.1]
  Thethe_01660 [AGB19296.1]
GH23
  Thethe_01053 [AGB18713.1]
  Thethe_01046 [AGB18707.1]
GH28
  Thethe_02448 [AGB20016.1]
GH31
  Thethe_00205 [AGB17939.1]
GH32
  Thethe_01932 [AGB19541.1]
  Thethe_00436 [AGB18152.1]
GH39
  Thethe_00943 [AGB18606.1]
GH43
  Thethe_00659 [AGB18349.1]
  Thethe_01719 [AGB19346.1]
  Thethe_01724 [AGB19348.1]
GH51
  Thethe_00653 [AGB18343.1]
  Thethe_00657 [AGB18347.1]
GH52
  Thethe_00942 [AGB18605.1]
GH66
  Thethe_01909 [AGB19520.1]
GH67
  Thethe_00939 [AGB18602.1]
GH84
  Thethe_01898 [AGB19509.1]
GH105
  Thethe_02452 [AGB20020.1]
GH120
  Thethe_00311 [AGB18039.1]
GH127
  Thethe_00658 [AGB18348.1]
GH130
  Thethe_01936 [AGB19545.1]
  Thethe_01937 [AGB19546.1]
  Thethe_01944 [AGB19552.1]
GH170
  Thethe_02398 [AGB19967.1]
GH172
  Thethe_00435 [AGB18151.1]
GHnc
  Thethe_02868 [AGB20417.1]
  Thethe_01443 [AGB19085.1]
GT2
  Thethe_01288 [AGB18931.1]
  Thethe_02613 [AGB20178.1]
  Thethe_02095 [AGB19686.1]
  Thethe_02550 [AGB20115.1]
  Thethe_02615 [AGB20180.1]
  Thethe_02729 [AGB20290.1]
GT2+GT2
  Thethe_02263 [AGB19836.1]
GT4
  Thethe_02467 [AGB20035.1]
  Thethe_01131 [AGB18787.1]
  Thethe_00060 [AGB17803.1]
  Thethe_01798 [AGB19415.1]
  Thethe_00863 [AGB18536.1]
  Thethe_00865 [AGB18538.1]
  Thethe_00859 [AGB18532.1]
  Thethe_00861 [AGB18534.1]
GT26
  Thethe_00535 [AGB18231.1]
GT28
  Thethe_01776 [AGB19393.1]
  Thethe_00220 [AGB17953.1]
GT51
  Thethe_02423 [AGB19991.1]
GT84+GH189+GH94
  Thethe_00549 [AGB18242.1]
GT119
  Thethe_01777 [AGB19394.1]
  Thethe_01075 [AGB18735.1]
  Thethe_00626 [AGB18316.1]
GTnc
  Thethe_01380 [AGB19022.1]
  Thethe_01029 [AGB18690.1]
CE4
  Thethe_01367 [AGB19009.1]
  Thethe_01006 [AGB18667.1]
  Thethe_00679 [AGB18369.1]
  Thethe_00572 [AGB18265.1]
CE7
  Thethe_00944 [AGB18607.1]
CE9
  Thethe_02000 [AGB19599.1]
CBM34+GH13
  Thethe_00741 [AGB18428.1]
CBM50
  Thethe_00518 [AGB18214.1]
  Thethe_02719 [AGB20281.1]
CBM50+CBM50
  Thethe_01626 [AGB19262.1]
  Thethe_01318 [AGB18960.1]
  Thethe_02455 [AGB20023.1]
CBM50+CBM50+CBM50+CBM50
  Thethe_00475 [AGB18178.1]